AGORA2 Serratia rubidaea NCTC10848: Heme synthesis
Organism: Serratia rubidaea NCTC10848
9 reactions and 9 genes.

- Fe2+ + Protoporphyrin → 2 H+ + Protoheme in the cytosol. Ferrochelatase, Cytosol, encoded by DQN11_RS17905.
- Farnesyl diphosphate + H2O + Protoheme → Heme O + Diphosphate in the cytosol. Heme O synthase (EC 2.5.1.-), encoded by DQN11_RS18215.
- L-Glutamate 1-semialdehyde ⇌ 5-Amino-4-oxopentanoate in the cytosol. glutamate-1-semialdehyde aminotransferase (EC 5.4.3.8), encoded by DQN11_RS19535.
- 2 5-Amino-4-oxopentanoate → 2 H2O + H+ + Porphobilinogen in the cytosol. Porphobilinogen Synthase (EC 4.2.1.24), encoded by DQN11_RS01155 or DQN11_RS14070.
- H2O + 4 Porphobilinogen → Hydroxymethylbilane + 4 Ammonium in the cytosol. Hydroxymethylbilane Synthase (EC 2.5.1.61, 4.3.1.8), encoded by DQN11_RS00730.
- Hydroxymethylbilane → H2O + Uroporphyrinogen III in the cytosol. Uroporphyrinogen-Iii Synthase (EC 4.2.1.75), encoded by DQN11_RS00725.
- 4 H+ + Uroporphyrinogen III → 4 CO2 + Coproporphyrinogen III in the cytosol. Uroporphyrinogen Decarboxylase (Uroporphyrinogen Iii) (EC 4.1.1.37), encoded by DQN11_RS01370.
- Coproporphyrinogen III + 2 H+ + O2 → 2 CO2 + 2 H2O + Protoporphyrinogen IX in the cytosol. Coproporphyrinogen Oxidase (O2 Required) (EC 1.3.3.3), encoded by DQN11_RS06475.
- UroporphyrinogenI + 4 H+ → 4 CO2 + Coproporphyrinogen I in the cytosol. uroporphyrinogen decarboxylase (uroporphyrinogen I) (EC 4.1.1.37), encoded by DQN11_RS01370.